Pathway: Ubiquinone and other terpenoid-quinone biosynthesis - Halyomorpha halys (brown marmorated stink bug)
KEGG pathway hhal00130
Organism: Halyomorpha halys (brown marmorated stink bug) (Eukaryotes > Animals > Insects > other Insecta)
Projected from a reference pathway through KEGG orthologs, so not all of it need apply to this organism.
Class: Metabolism > Metabolism of cofactors and vitamins

Ubiquinone biosynthesis, eukaryotes, 4-hydroxybenzoate + polyprenyl-PP => ubiquinone (module M00128, complete in this genome):
(1) 4-Hydroxybenzoate + all-trans-Polyprenyl diphosphate => 4-Hydroxy-3-polyprenylbenzoate. all-trans-Polyprenyl diphosphate + 4-Hydroxybenzoate <=> 4-Hydroxy-3-polyprenylbenzoate + Diphosphate (R05000, EC 2.5.1.39). Catalysed by 4-hydroxybenzoate polyprenyltransferase: Coq2 (106678359).
(2) 4-Hydroxy-3-polyprenylbenzoate => 3,4-Dihydroxy-5-polyprenylbenzoate. 4-Hydroxy-3-polyprenylbenzoate + 2 Reduced [2Fe-2S] ferredoxin + Oxygen + 2 H+ <=> 3,4-Dihydroxy-5-polyprenylbenzoate + 2 Oxidized [2Fe-2S] ferredoxin + H2O (R08770, EC 1.14.15.45). Catalysed by 4-hydroxy-3-polyprenylbenzoate 5-hydroxylase / 2-methoxy-6-polyprenylphenol 4-hydroxylase: Coq6 (106680657).
(3) 3,4-Dihydroxy-5-polyprenylbenzoate => 3-Methoxy-4-hydroxy-5-polyprenylbenzoate. 3,4-Dihydroxy-5-polyprenylbenzoate + S-Adenosyl-L-methionine <=> 3-Methoxy-4-hydroxy-5-polyprenylbenzoate + S-Adenosyl-L-homocysteine (R08771, EC 2.1.1.114). Catalysed by polyprenyldihydroxybenzoate methyltransferase / 3-demethylubiquinol 3-O-methyltransferase: Coq3 (106688162).
(4) 3-Methoxy-4-hydroxy-5-polyprenylbenzoate => 2-Polyprenyl-6-methoxyphenol. 3-Methoxy-4-hydroxy-5-polyprenylbenzoate <=> 2-Polyprenyl-6-methoxyphenol + CO2 (R08772, EC 4.1.1.130). Catalysed by 4-hydroxy-3-methoxy-5-polyprenylbenzoate decarboxylase: Coq4 (106684400).
(5) 2-Polyprenyl-6-methoxyphenol => 2-Methoxy-6-all-trans-polyprenyl-1,4-benzoquinol. 2-Polyprenyl-6-methoxyphenol + 2 Reduced [2Fe-2S] ferredoxin + Oxygen + 2 H+ <=> 2-Methoxy-6-all-trans-polyprenyl-1,4-benzoquinol + 2 Oxidized [2Fe-2S] ferredoxin + H2O (R13426, EC 1.14.15.46). Catalysed by 4-hydroxy-3-polyprenylbenzoate 5-hydroxylase / 2-methoxy-6-polyprenylphenol 4-hydroxylase: Coq6.
(6) 2-Methoxy-6-all-trans-polyprenyl-1,4-benzoquinol => 5-Methoxy-2-methyl-3-(all-trans-polyprenyl)benzene-1,4-diol. S-Adenosyl-L-methionine + 2-Methoxy-6-all-trans-polyprenyl-1,4-benzoquinol <=> S-Adenosyl-L-homocysteine + 5-Methoxy-2-methyl-3-(all-trans-polyprenyl)benzene-1,4-diol (R09737, EC 2.1.1.201). Catalysed by 2-methoxy-6-polyprenyl-1,4-benzoquinol methylase: Coq5 (106681648).
(7) 5-Methoxy-2-methyl-3-(all-trans-polyprenyl)benzene-1,4-diol <=> 2-Polyprenyl-3-methyl-6-methoxy-1,4-benzoquinone. Reaction R13456. No gene is listed for this step.
(8) 2-Polyprenyl-3-methyl-6-methoxy-1,4-benzoquinone => 2-Polyprenyl-3-methyl-5-hydroxy-6-methoxy-1,4-benzoquinone. 2-Polyprenyl-3-methyl-6-methoxy-1,4-benzoquinone + NADH + Oxygen <=> 2-Polyprenyl-3-methyl-5-hydroxy-6-methoxy-1,4-benzoquinone + NAD+ + H2O (R13408, EC 1.14.13.253). Catalysed by 3-demethoxyubiquinone 3-hydroxylase (NADH): Coq7 (106680890).
(9) 2-Polyprenyl-3-methyl-5-hydroxy-6-methoxy-1,4-benzoquinone <=> Ubiquinone. 2-Polyprenyl-3-methyl-5-hydroxy-6-methoxy-1,4-benzoquinone + S-Adenosyl-L-methionine <=> Ubiquinone + S-Adenosyl-L-homocysteine (R08781, EC 2.1.1.64). Catalysed by polyprenyldihydroxybenzoate methyltransferase / 3-demethylubiquinol 3-O-methyltransferase: Coq3.

Further reactions:
  5-Methoxy-2-methyl-3-(all-trans-polyprenyl)benzene-1,4-diol => 3-Demethylubiquinol. 5-Methoxy-2-methyl-3-(all-trans-polyprenyl)benzene-1,4-diol + Reduced acceptor + Oxygen <=> 3-Demethylubiquinol + Acceptor + H2O (R12067, EC 1.14.99.60). Catalysed by 3-demethoxyubiquinol 3-hydroxylase: Coq7.
  Phylloquinol => Vitamin K1 epoxide. Gla protein + Vitamin K1 epoxide + H2O <=> Gla protein precursor + Phylloquinol + CO2 + Oxygen (R05144, EC 4.1.1.90). Catalysed by vitamin K-dependent gamma-carboxylase: GC (106691853).
  Vitamin K1 epoxide => Phylloquinone. Phylloquinone + Oxidized dithiothreitol + H2O <=> Vitamin K1 epoxide + Dithiothreitol (R03511, EC 1.17.4.4). Catalysed by vitamin-K-epoxide reductase (warfarin-sensitive): Vkor (106689846).
  Links 2-Polyprenyl-3-methyl-6-methoxy-1,4-benzoquinone and 2-Polyprenyl-3-methyl-5-hydroxy-6-methoxy-1,4-benzoquinone. 2-Polyprenyl-3-methyl-6-methoxy-1,4-benzoquinone + Reduced acceptor + Oxygen <=> 2-Polyprenyl-3-methyl-5-hydroxy-6-methoxy-1,4-benzoquinone + Acceptor + H2O (R08775, EC 1.14.13.-). Catalysed by 3-demethoxyubiquinol 3-hydroxylase: Coq7.
  Menaquinol => 2,3-Epoxymenaquinone. 2,3-Epoxymenaquinone + Gla protein + H2O <=> Menaquinol + Gla protein precursor + CO2 + Oxygen (R09991, EC 4.1.1.90). Catalysed by vitamin K-dependent gamma-carboxylase: GC.
  2,3-Epoxymenaquinone => Menaquinone. 2,3-Epoxymenaquinone + Dithiothreitol <=> Menaquinone + Oxidized dithiothreitol + H2O (R09992, EC 1.17.4.4). Catalysed by vitamin-K-epoxide reductase (warfarin-sensitive): Vkor.
  L-Tyrosine => 3-(4-Hydroxyphenyl)pyruvate. L-Tyrosine + 2-Oxoglutarate <=> 3-(4-Hydroxyphenyl)pyruvate + L-Glutamate (R00734, EC 2.6.1.5). Catalysed by tyrosine aminotransferase: 106684088.
  3-(4-Hydroxyphenyl)pyruvate => Homogentisate. 3-(4-Hydroxyphenyl)pyruvate + Oxygen <=> Homogentisate + CO2 (R02521, EC 1.13.11.27). Catalysed by 4-hydroxyphenylpyruvate dioxygenase: Hpd (106692808).
  2-Hexaprenyl-3-methyl-5-hydroxy-6-methoxy-1,4-benzoquinone => Ubiquinone. 2-Hexaprenyl-3-methyl-5-hydroxy-6-methoxy-1,4-benzoquinone + S-Adenosyl-L-methionine <=> Ubiquinone-6 + S-Adenosyl-L-homocysteine (R02175, EC 2.1.1.64). Catalysed by polyprenyldihydroxybenzoate methyltransferase / 3-demethylubiquinol 3-O-methyltransferase: Coq3.
  S-Adenosyl-L-methionine + 3-Demethylubiquinone-9 <=> S-Adenosyl-L-homocysteine + Ubiquinone-9 (R07235, EC 2.1.1.64). Catalysed by polyprenyldihydroxybenzoate methyltransferase / 3-demethylubiquinol 3-O-methyltransferase: Coq3.
  2-Polyprenyl-6-methoxyphenol + Oxygen <=> 2-Polyprenyl-6-methoxy-1,4-benzoquinone + H2O (R08773, EC 1.14.13.-). Catalysed by 4-hydroxy-3-polyprenylbenzoate 5-hydroxylase / 2-methoxy-6-polyprenylphenol 4-hydroxylase: Coq6.
  2-Polyprenyl-6-methoxy-1,4-benzoquinone + S-Adenosyl-L-methionine <=> 2-Polyprenyl-3-methyl-6-methoxy-1,4-benzoquinone + S-Adenosyl-L-homocysteine (R08774). Catalysed by 2-methoxy-6-polyprenyl-1,4-benzoquinol methylase: Coq5.

Modules complete in this genome:
  Ubiquinone biosynthesis, eukaryotes, 4-hydroxybenzoate + polyprenyl-PP => ubiquinone (M00128)
